A KEGG organism pathway
Organism: Gordonia otitidis (Prokaryotes > Bacteria > Actinomycetota > Gordonia)
Projected from a reference pathway through KEGG orthologs, so not all of it need apply to this organism.

## Reaction sequence 1 (genes listed for only part of it)
(1) Toluene => Benzyl alcohol. Reaction R02550. No gene is listed for this step.
(2) Benzyl alcohol => Benzaldehyde. Benzyl alcohol + NAD+ <=> Benzaldehyde + NADH + H+ (R01763, EC 1.1.1.90). Catalysed by aryl-alcohol dehydrogenase: LK459_08620, LK459_13050.
(3) Benzaldehyde => Benzoate. Benzaldehyde + NAD+ + H2O <=> Benzoate + NADH + H+ (R01419, EC 1.2.1.28). Catalysed by benzaldehyde dehydrogenase (NAD): LK459_20260.

## Further reactions
* 3-Hydroxybenzaldehyde => 3-Hydroxybenzoate. 3-Hydroxybenzaldehyde + NAD+ + H2O <=> 3-Hydroxybenzoate + NADH + H+ (R07667, EC 1.2.1.28). Catalysed by benzaldehyde dehydrogenase (NAD): LK459_20260.
* 4-Hydroxybenzaldehyde => 4-Hydroxybenzoate. 4-Hydroxybenzaldehyde + NAD+ + H2O <=> 4-Hydroxybenzoate + NADH + H+ (R01293, EC 1.2.1.28). Catalysed by benzaldehyde dehydrogenase (NAD): LK459_20260.
* 4-Methylcatechol => 3-Methyl-cis,cis-hexadienedioate. 4-Methylcatechol + Oxygen <=> 3-Methyl-cis,cis-hexadienedioate (R05299, EC 1.13.11.1). Catalysed by catechol 1,2-dioxygenase: catA (LK459_04085).
* 3-Chloro-2-methyldienelactone => 3-Chloro-2-methylmaleylacetate. 3-Chloro-2-methyldienelactone + H2O <=> 3-Chloro-2-methylmaleylacetate (R09220, EC 3.1.1.45). Catalysed by carboxymethylenebutenolidase: LK459_02000, LK459_10695.
* 2-Chloro-5-methyl-cis-dienelactone => 2-Chloro-5-methylmaleylacetate. 2-Chloro-5-methyl-cis-dienelactone + H2O <=> 2-Chloro-5-methylmaleylacetate (R09222, EC 3.1.1.45). Catalysed by carboxymethylenebutenolidase: LK459_02000, LK459_10695.
* 2-Chloro-5-methylmaleylacetate => 5-Methylmaleylacetate. 2-Chloro-5-methylmaleylacetate + NADH + H+ <=> 5-Methylmaleylacetate + NAD+ + Hydrochloric acid (R09223, EC 1.3.1.32). Catalysed by maleylacetate reductase: LK459_12645, LK459_20895.
* 5-Methylmaleylacetate => 2-Methyl-3-oxoadipate. 5-Methylmaleylacetate + NADH + H+ <=> 2-Methyl-3-oxoadipate + NAD+ (R09224, EC 1.3.1.32). Catalysed by maleylacetate reductase: LK459_12645, LK459_20895.

Name of this pathway: Toluene degradation - Gordonia otitidis
KEGG pathway goi00623
Class: Metabolism > Xenobiotics biodegradation and metabolism
